Organism: Beta vulgaris subsp. vulgaris
Source: MapMan bin assignment (MapMan store resource 534)

Genes assigned to this bin (20):
bv8_196450_udgo, bv7_176230_duwy, bv9_215950_ujjq, bv6_145210_uijh, bv9_215980_mpht, bv3_057390_eygn, bv9_206330_dkhx, bv_027330_hthn, bv6_132230_qftx, bv5_118870_qyzg, bv3_048020_atyd, bv7_171780_ozkh, bv9_219340_soxd, bv4_087770_adcr, bv3_058040_mhoa, bv_019290_dcii, bv1_010260_phfk, bv2_036490_onjn, bv9_219330_krre, bv9_207070_tnaw

MapMan bin: RNA biosynthesis > transcriptional regulation > transcription factor (FRS/FRF)
Identifier: 15.5.43
Parent bin: RNA biosynthesis > transcriptional regulation
